Pantothenate and CoA biosynthesis - Ailuropoda melanoleuca (giant panda)
KEGG pathway aml00770
Organism: Ailuropoda melanoleuca (giant panda) (Eukaryotes > Animals > Mammals > Carnivora)
Genes are placed on KEGG's reference pathway by orthology. The organism may not use every step.
Class: Metabolism > Metabolism of cofactors and vitamins

Coenzyme A biosynthesis, pantothenate => CoA (module M00120, complete in this genome)
(1) Pantothenate => D-4'-Phosphopantothenate. ATP + Pantothenate <=> ADP + D-4'-Phosphopantothenate (R03018, EC 2.7.1.33). Catalysed by type II pantothenate kinase: PANK4 (100474061), PANK3 (100479827), PANK2 (100467070), PANK1 (100465827).
(2) D-4'-Phosphopantothenate => (R)-4'-Phosphopantothenoyl-L-cysteine. ATP + D-4'-Phosphopantothenate + L-Cysteine <=> AMP + Diphosphate + (R)-4'-Phosphopantothenoyl-L-cysteine (R04230, EC 6.3.2.51). Catalysed by phosphopantothenate---cysteine ligase (ATP): PPCS (100472297).
(3) (R)-4'-Phosphopantothenoyl-L-cysteine => Pantetheine 4'-phosphate. (R)-4'-Phosphopantothenoyl-L-cysteine <=> Pantetheine 4'-phosphate + CO2 (R03269, EC 4.1.1.36). Catalysed by phosphopantothenoylcysteine decarboxylase: PPCDC (100470955).
(4) Pantetheine 4'-phosphate <=> Dephospho-CoA. ATP + Pantetheine 4'-phosphate <=> Diphosphate + Dephospho-CoA (R03035, EC 2.7.7.3). Catalysed by phosphopantetheine adenylyltransferase / dephospho-CoA kinase: COASY (100479996).
(5) Dephospho-CoA => CoA. ATP + Dephospho-CoA <=> ADP + CoA (R00130, EC 2.7.1.24). Catalysed by phosphopantetheine adenylyltransferase / dephospho-CoA kinase: COASY.

Pyrimidine degradation, uracil => beta-alanine, thymine => 3-aminoisobutanoate (module M00046, complete in this genome)
(1) Uracil <=> 5,6-Dihydrouracil. 5,6-Dihydrouracil + NADP+ <=> Uracil + NADPH + H+ (R00978, EC 1.3.1.2). Catalysed by dihydropyrimidine dehydrogenase (NADP+): DPYD (100466550).
(2) 5,6-Dihydrouracil => 3-Ureidopropionate. 5,6-Dihydrouracil + H2O <=> 3-Ureidopropionate (R02269, EC 3.5.2.2). Catalysed by dihydropyrimidinase: DPYS (100475215).
(3) 3-Ureidopropionate => beta-Alanine. 3-Ureidopropionate + H2O <=> beta-Alanine + CO2 + Ammonia (R00905, EC 3.5.1.6). Catalysed by beta-ureidopropionase: UPB1 (100478175).
(4) New starting compound: Thymine => (R)-5,6-Dihydrothymine. (R)-5,6-Dihydrothymine + NADP+ <=> Thymine + NADPH + H+ (R01415, EC 1.3.1.2). Catalysed by dihydropyrimidine dehydrogenase (NADP+): DPYD.
(5) (R)-5,6-Dihydrothymine => (R)-3-Ureidoisobutyrate. (R)-5,6-Dihydrothymine + H2O <=> (R)-3-Ureidoisobutyrate (R03055, EC 3.5.2.2). Catalysed by dihydropyrimidinase: DPYS.
(6) (R)-3-Ureidoisobutyrate => (R)-3-Amino-2-methylpropanoate. (R)-3-Ureidoisobutyrate + H2O <=> (R)-3-Amino-2-methylpropanoate + CO2 + Ammonia (R04666, EC 3.5.1.6). Catalysed by beta-ureidopropionase: UPB1.

Further reactions
  L-Valine <=> 3-Methyl-2-oxobutanoic acid. L-Valine + 2-Oxoglutarate <=> 3-Methyl-2-oxobutanoic acid + L-Glutamate (R01214, EC 2.6.1.42). Catalysed by branched-chain amino acid aminotransferase: BCAT2 (100471848), BCAT1 (100465389).
  Pantetheine 4'-phosphate <=> Dephospho-CoA. Dephospho-CoA + H2O <=> Pantetheine 4'-phosphate + AMP (R03036, EC 3.6.1.9). Catalysed by ectonucleotide pyrophosphatase/phosphodiesterase family member 1/3: ENPP3 (100463837), ENPP1 (100466346).
  CoA + Apo-[acyl-carrier protein] => Acyl-carrier protein + Adenosine 3',5'-bisphosphate. CoA + Apo-[acyl-carrier protein] <=> Adenosine 3',5'-bisphosphate + Acyl-carrier protein (R01625, EC 2.7.8.-). Catalysed by 4'-phosphopantetheinyl transferase: AASDHPPT (100463745).
  Pantetheine => Pantetheine 4'-phosphate. ATP + Pantetheine <=> ADP + Pantetheine 4'-phosphate (R02971, EC 2.7.1.33). Catalysed by type II pantothenate kinase: PANK4, PANK3, PANK2, PANK1.
  Pantetheine => Pantothenate. Pantetheine + H2O <=> Pantothenate + Cysteamine (R02973, EC 3.5.1.92). Catalysed by pantetheine hydrolase: VNN1 (100465598).
  N-((R)-Pantothenoyl)-L-cysteine => (R)-4'-Phosphopantothenoyl-L-cysteine. ATP + N-((R)-Pantothenoyl)-L-cysteine <=> ADP + (R)-4'-Phosphopantothenoyl-L-cysteine (R04391, EC 2.7.1.33). Catalysed by type II pantothenate kinase: PANK4, PANK3, PANK2, PANK1.

Modules complete in this genome
  Pyrimidine degradation, uracil => beta-alanine, thymine => 3-aminoisobutanoate (M00046)
  Coenzyme A biosynthesis, pantothenate => CoA (M00120)
